Sulfur relay system - Fuerstiella marisgermanici
KEGG pathway fmr04122
Organism: Fuerstiella marisgermanici (Prokaryotes > Bacteria > Planctomycetota > Fuerstiella)
The steps and any description are KEGG's general ones. This genome's genes are matched to them by orthology.
Class: Genetic Information Processing > Folding, sorting and degradation

[Interactions and regulation (reference wiring, genes placed by orthology)]
* Fuma_04980 [moaD]/Fuma_05009 [moaD]/Fuma_00395 [moaD] binds moeB_2/moeB_1.
* Fuma_04980 [moaD]/Fuma_05009 [moaD]/Fuma_00395 [moaD] activates moaE.
* nifS activates moeB_2/moeB_1.

[Genes]
* nifS (Fuma_04208): Cysteine desulfurase [K04487; EC 2.8.1.7]
* mnmA (Fuma_04988): tRNA-specific 2-thiouridylase MnmA [K00566; EC 2.8.1.13]
* moaE (Fuma_03307): Molybdopterin synthase catalytic subunit [K03635; EC 2.8.1.12]
* moaA_1 (Fuma_03308): Cyclic pyranopterin monophosphate synthase [K03639; EC 4.1.99.22]
* Fuma_04980: molybdopterin synthase small subunit [K03636]
* Fuma_05009: MoaD family protein [K03636]
* Fuma_00395: MoaD family protein [K03636]
* moeB_2 (Fuma_00539): Molybdopterin-synthase adenylyltransferase [K21029; EC 2.7.7.80]
* moeB_1 (Fuma_00193): Molybdopterin-synthase adenylyltransferase [K21029; EC 2.7.7.80]
* moaC (Fuma_01643): Molybdenum cofactor biosynthesis protein C 1 [K03637; EC 4.6.1.17]
* mog (Fuma_00017): Molybdopterin adenylyltransferase [K03831; EC 2.7.7.75]
* thiS (Fuma_06565): Thiamine biosynthesis protein ThiS [K03154]
